Pantothenate/CoA biosynthesis in Sideroxydans lithotrophicus ES-1

Genome GCF_000025705.1 (Betaproteobacteria); 6 of 13 orthologous groups present.

- PanB, Ketopantoate hydroxymethyltransferase (COG0413; EC 2.1.2.11): SLIT_RS04740 (WP_041421054.1, 263 aa)
  (6R)-5,10-methylene-5,6,7,8-tetrahydrofolate + 3-methyl-2-oxobutanoate + H2O = 2-dehydropantoate + (6S)-5,6,7,8-tetrahydrofolate
- PanD, Aspartate 1-decarboxylase (COG0853; EC 4.1.1.11): SLIT_RS04750 (WP_013029088.1, 128 aa)
  L-aspartate + H(+) = beta-alanine + CO2
- PanC, Pantothenate synthetase (pantoate--beta-alanine ligase, AMP-forming) (COG0414; EC 6.3.2.1): SLIT_RS04745 (WP_013029087.1, 275 aa)
  (R)-pantoate + beta-alanine + ATP = (R)-pantothenate + AMP + diphosphate + H(+)
- CoaBC, Phosphopantothenoylcysteine synthetase (COG0452; EC 4.1.1.36;EC 6.3.2.5): SLIT_RS03740 (WP_013028889.1, 397 aa)
  N-[(R)-4-phosphopantothenoyl]-L-cysteine + H(+) = (R)-4'-phosphopantetheine + CO2; (R)-4'-phosphopantothenate + L-cysteine + CTP = N-[(R)-4-phosphopantothenoyl]-L-cysteine + CMP + diphosphate + H(+)
- CoaD, Phosphopantetheine adenylyltransferase (COG0669; EC 2.7.7.3): SLIT_RS11825 (WP_013030490.1, 158 aa)
  (R)-4'-phosphopantetheine + ATP + H(+) = 3'-dephospho-CoA + diphosphate
- CoaE, Dephospho-CoA kinase (COG0237; EC 2.7.1.24): SLIT_RS13490 (WP_013030824.1, 203 aa)
  3'-dephospho-CoA + ATP = ADP + CoA + H(+)
Not found in this genome: PanE (COG1893), GadA (COG0076), aPPS (COG1701), CoaA (COG1072), PanK (COG5146), PoK (COG1829), CAB4 (COG1019)
